Limonene and pinene degradation - Kibdelosporangium phytohabitans
KEGG pathway kphy00903
Organism: Kibdelosporangium phytohabitans (Prokaryotes > Bacteria > Actinomycetota > Kibdelosporangium)
Genes are placed on KEGG's reference pathway by orthology. The organism may not use every step.
Class: Metabolism > Metabolism of terpenoids and polyketides

Reactions:
- (3S,6R)-6-Isopropenyl-3-methyl-2-oxo-oxepanone => (5R)-6-Hydroxy-5-isopropenyl-2-methylhexanoate. (3S,6R)-6-Isopropenyl-3-methyl-2-oxo-oxepanone + H2O <=> (5R)-6-Hydroxy-5-isopropenyl-2-methylhexanoate (R06391, EC 3.1.1.83). Catalysed by epsilon-lactone hydrolase: AOZ06_24390, AOZ06_52000, AOZ06_52010, AOZ06_20140.
- (4R,7R)-4-Isopropenyl-7-methyl-2-oxo-oxepanone => (3R)-6-Hydroxy-3-isopropenyl-heptanoate. (4R,7R)-4-Isopropenyl-7-methyl-2-oxo-oxepanone + H2O <=> (3R)-6-Hydroxy-3-isopropenyl-heptanoate (R06390, EC 3.1.1.83). Catalysed by epsilon-lactone hydrolase: AOZ06_24390, AOZ06_52000, AOZ06_52010, AOZ06_20140.
- Perillyl aldehyde => Perillic acid. Perillyl aldehyde + H2O + NAD+ <=> Perillic acid + NADH + H+ (R06366, EC 1.2.1.3). Catalysed by aldehyde dehydrogenase (NAD+): AOZ06_48655, AOZ06_11325.
- (3S,6S)-6-Isopropenyl-3-methyl-2-oxo-oxepanone => (5S)-6-Hydroxy-5-isopropenyl-2-methylhexanoate. (3S,6S)-6-Isopropenyl-3-methyl-2-oxo-oxepanone + H2O <=> (5S)-6-Hydroxy-5-isopropenyl-2-methylhexanoate (R06393, EC 3.1.1.83). Catalysed by epsilon-lactone hydrolase: AOZ06_24390, AOZ06_52000, AOZ06_52010, AOZ06_20140.
- (4S,7R)-4-Isopropenyl-7-methyl-2-oxo-oxepanone => (3S)-6-Hydroxy-3-isopropenyl-heptanoate. (4S,7R)-4-Isopropenyl-7-methyl-2-oxo-oxepanone + H2O <=> (3S)-6-Hydroxy-3-isopropenyl-heptanoate (R06392, EC 3.1.1.83). Catalysed by epsilon-lactone hydrolase: AOZ06_24390, AOZ06_52000, AOZ06_52010, AOZ06_20140.

Compounds on the reference map, across all species:
(S)-Limonene; (-)-trans-Carveol; (-)-Carvone; (-)-Perillyl alcohol; Perillyl aldehyde; (R)-Limonene; Limonene-1,2-epoxide; Limonene-1,2-diol; (+)-(S)-Carvone; (4R,6R)-cis-Carveol; (1R,2R,4R)-Dihydrocarveol; (1R,2S,4R)-Neo-dihydrocarveol; (1R,4R)-Dihydrocarvone; (1S,2S,4R)-Iso-dihydrocarveol; (1S,2R,4R)-Neoiso-dihydrocarveol; (1S,4R)-Iso-dihydrocarvone; (4R,7R)-4-Isopropenyl-7-methyl-2-oxo-oxepanone; (3S,6R)-6-Isopropenyl-3-methyl-2-oxo-oxepanone; (3R)-6-Hydroxy-3-isopropenyl-heptanoate; (3R)-3-Isopropenyl-6-oxoheptanoate; (5R)-6-Hydroxy-5-isopropenyl-2-methylhexanoate; (3R)-3-Isopropenyl-6-oxoheptanoyl-CoA; (4S,6S)-cis-Carveol; (+)-trans-Carveol; (1R,2S,4S)-Neoiso-dihydrocarveol; (1R,2R,4S)-Iso-dihydrocarveol; (1R,4S)-Iso-dihydrocarvone; (1S,2S,4S)-Dihydrocarveol; (4S,7R)-4-Isopropenyl-7-methyl-2-oxo-oxepanone; (1S,4S)-Dihydrocarvone; (1S,2R,4S)-Neo-dihydrocarveol; (3S)-6-Hydroxy-3-isopropenyl-heptanoate; (3S,6S)-6-Isopropenyl-3-methyl-2-oxo-oxepanone; (3S)-3-Isopropenyl-6-oxoheptanoate; (5S)-6-Hydroxy-5-isopropenyl-2-methylhexanoate; (3S)-3-Isopropenyl-6-oxoheptanoyl-CoA; Perillic acid; Perillyl-CoA; 2-Hydroxy-4-isopropenylcyclohexane-1-carboxyl-CoA; 4-Isopropenyl-2-oxy-cyclohexanecarboxyl-CoA; 3-Isopropenylpimelyl-CoA; (1S,4R)-1-Hydroxy-2-oxolimonene; (4R)-7-Hydroxy-4-isopropenyl-7-methyl-2-oxo-oxepanone; (4S)-Limonene-1,2-epoxide; (1R,2R,4S)-Limonene-1,2-diol; (1R,4S)-1-Hydroxy-2-oxolimonene; (4S)-7-Hydroxy-4-isopropenyl-7-methyl-2-oxo-oxepanone
